L-isoleucine biosynthesis in Pyricularia oryzae 70-15

Class: Amino-acid biosynthesis. Proteins placed by automatic annotation (unreviewed entries).

Sub-pathway: 2-oxobutanoate from L-threonine
Step 1 of 1: threonine ammonia-lyase (EC 4.3.1.19). Genes: MGG_07224 (G4MU34)
  L-threonine = 2-oxobutanoate + NH4(+) [RHEA:22108]

Sub-pathway: L-isoleucine from 2-oxobutanoate
Step 1 of 4: acetolactate synthase (EC 2.2.1.6). Genes: MGG_06868 (G4MMK2)
  2 pyruvate + H(+) = (2S)-2-acetolactate + CO2 [RHEA:25249]
Step 2 of 4: ketol-acid reductoisomerase (NADP(+)) (EC 1.1.1.86); ketol-acid reductoisomerase [NAD(P)(+)] (EC 1.1.1.383). Genes: MGG_15774 (G4MW52)
  (2R)-2,3-dihydroxy-3-methylbutanoate + NADP(+) = (2S)-2-acetolactate + NADPH + H(+) [RHEA:22068]
  (2R,3R)-2,3-dihydroxy-3-methylpentanoate + NADP(+) = (S)-2-ethyl-2-hydroxy-3-oxobutanoate + NADPH + H(+) [RHEA:13493]
Step 3 of 4: dihydroxy-acid dehydratase (EC 4.2.1.9). Genes: MGG_01139 (G4NC51)
  (2R)-2,3-dihydroxy-3-methylbutanoate = 3-methyl-2-oxobutanoate + H2O [RHEA:24809]
  (2R,3R)-2,3-dihydroxy-3-methylpentanoate = (S)-3-methyl-2-oxopentanoate + H2O [RHEA:27694]
Step 3 of 4: dihydroxy-acid dehydratase (EC 4.2.1.9). Genes: MGG_05345 (G4MKI2)
  (2R,3R)-2,3-dihydroxy-3-methylpentanoate = (S)-3-methyl-2-oxopentanoate + H2O [RHEA:27694]
  (2R)-2,3-dihydroxy-3-methylbutanoate = 3-methyl-2-oxobutanoate + H2O [RHEA:24809]

Not placed at a step:
Other members. Genes: MGG_01104 (G4NC97)
